Oxidative phosphorylation in Armillaria ostoyae

Class: Energy metabolism. Proteins placed by automatic annotation (unreviewed entries).

Other members. Genes: ARMOST_05265 (A0A284QZQ5), ARMOST_07384 (A0A284R5P1), ARMOST_07810 (A0A284R6Y8), ARMOST_12033 (A0A284RIU5), ARMOST_12723 (A0A284RKT7), ARMOST_16995 (A0A284RXS1)
